Organism: Streptomyces liangshanensis. Proteins placed by automatic annotation (unreviewed entries).

Member: molybdopterin molybdotransferase (EC 2.10.1.1). Genes: HA039_16775 (A0A6G9H0E6), HA039_20235 (A0A6G9H1I1)
  adenylyl-molybdopterin + molybdate = Mo-molybdopterin + AMP + H(+) [RHEA:35047]
Member: GTP 3',8-cyclase (EC 4.1.99.22). Genes: moaA (HA039_26850, A0A6G9H4G5)
  GTP + AH2 + S-adenosyl-L-methionine = (8S)-3',8-cyclo-7,8-dihydroguanosine 5'-triphosphate + 5'-deoxyadenosine + L-methionine + A + H(+) [RHEA:49576]
Member: cyclic pyranopterin monophosphate synthase (EC 4.6.1.17). Genes: moaC (HA039_20240, A0A6G9H278)
  (8S)-3',8-cyclo-7,8-dihydroguanosine 5'-triphosphate = cyclic pyranopterin phosphate + diphosphate [RHEA:49580]
Other members. Genes: HA039_20245 (A0A6G9H1A4)

Pathway: molybdopterin biosynthesis (cofactor biosynthesis) in Streptomyces liangshanensis.
